Glyoxylate and dicarboxylate metabolism in Phormidesmis priestleyi ULC007
Subsystem of EMBL GEMs Phormidesmis priestleyi ULC007, a genome-scale metabolic model of Phormidesmis priestleyi ULC007. It holds 4 reactions and 7 genes.
The model file names no subsystems; reactions are grouped by the subsystem or pathway that their identifiers have in BiGG, VMH, KEGG or MetaCyc, so a group may be only a fragment of its pathway.

1. Glycolate oxidase, EC 1.1.3.15
   Glycolate + O2 → Glyoxylate + Hydrogen peroxide  (cytosol)
   Genes: (WP_073070350.1 and WP_073074039.1 and WP_073074041.1) or (WP_073073667.1 and WP_073074039.1 and WP_073074041.1)

2. Glyoxylate dehydrogenase, EC 1.2.3.5
   Glyoxylate + H2O + O2 → H+ + Hydrogen peroxide + Oxalate  (cytosol)
   Genes: WP_073072192.1

3. Serine-glyoxilate aminotransferase, EC 2.6.1.45
   Glyoxylate + L-Serine ⇌ Glycine + Hydroxypyruvate  (cytosol)
   Genes: WP_073070114.1

4. Glycine oxidase, EC 1.4.3.19, 1.4.3.3
   Glycine + H2O + O2 → Glyoxylate + Hydrogen peroxide + Ammonium  (cytosol)
   Genes: WP_073072567.1

Genes: WP_073072192.1, WP_073070350.1, WP_073074039.1, WP_073074041.1, WP_073073667.1, WP_073072567.1, WP_073070114.1